# Sulfur relay system - Corynebacterium auris
KEGG pathway caui04122
Organism: Corynebacterium auris (Prokaryotes > Bacteria > Actinomycetota > Corynebacterium)
Derived from the reference map by orthology, which does not show that the pathway is active here.
Only part of this genome's gene assignments is listed here.
Class: Genetic Information Processing > Folding, sorting and degradation

## Interactions and regulation (reference wiring, genes placed by orthology)
- Key: -> activation, -| inhibition, => induced expression, =| repressed expression, --- binding, -+- dissociation, ..> indirect effect, -/- lost interaction, ... state change.
- iscS1/iscS2 -> sseA1/sseA2
- iscS1/iscS2 -> moeZ1

## Genes
- mnmA (CAURIS_04730): tRNA-uridine 2-sulfurtransferase [K00566; EC 2.8.1.13]
- sseA1 (CAURIS_02625): thiosulfate/3-mercaptopyruvate sulfurtransferase [K01011; EC 2.8.1.1, 2.8.1.2]
- sseA2 (CAURIS_10015): thiosulfate/3-mercaptopyruvate sulfurtransferase [K01011; EC 2.8.1.1, 2.8.1.2]
- thiS (CAURIS_03055): sulfur carrier protein [K03154]
- iscS1 (CAURIS_04715): cysteine desulfurase [K04487; EC 2.8.1.7]
- iscS2 (CAURIS_05035): cysteine desulfurase [K04487; EC 2.8.1.7]
- moeZ1 (CAURIS_03040): sulfur-carrier protein adenylyltransferase/sulfurtransferase [K21147; EC 2.7.7.80, 2.7.7.-, 2.8.1.11, 2.8.1.-]
